A KEGG organism pathway
Organism: Aliarcobacter faecis (Prokaryotes > Bacteria > Campylobacterota > Aliarcobacter)
Genes are placed on KEGG's reference pathway by orthology. The organism may not use every step.

Reaction sequence 1
1) IMP => Xanthosine 5'-phosphate. IMP + NAD+ + H2O <=> Xanthosine 5'-phosphate + NADH + H+ (R01130, EC 1.1.1.205). Catalysed by IMP dehydrogenase: guaB (AFAEC_1023).
2) Xanthosine 5'-phosphate => GMP. ATP + Xanthosine 5'-phosphate + Ammonia <=> AMP + Diphosphate + GMP (R01230, EC 6.3.5.2). Catalysed by GMP synthase (glutamine-hydrolysing): guaA (AFAEC_0835). Alternatively: ATP + Xanthosine 5'-phosphate + L-Glutamine + H2O <=> AMP + Diphosphate + GMP + L-Glutamate (R01231, EC 6.3.5.2). Catalysed by GMP synthase (glutamine-hydrolysing): guaA.
3) GMP <=> GDP. ATP + GMP <=> ADP + GDP (R00332, EC 2.7.4.8). Catalysed by guanylate kinase: gmk (AFAEC_0679).
4) GDP <=> GTP. ATP + GDP <=> ADP + GTP (R00330, EC 2.7.4.6). Catalysed by nucleoside-diphosphate kinase: ndk (AFAEC_1963).

Reaction sequence 2
1) IMP => N6-(1,2-Dicarboxyethyl)-AMP. GTP + IMP + L-Aspartate <=> GDP + Orthophosphate + N6-(1,2-Dicarboxyethyl)-AMP (R01135, EC 6.3.4.4). Catalysed by adenylosuccinate synthase: purA (AFAEC_2126).
2) N6-(1,2-Dicarboxyethyl)-AMP => AMP. N6-(1,2-Dicarboxyethyl)-AMP <=> Fumarate + AMP (R01083, EC 4.3.2.2). Catalysed by adenylosuccinate lyase: purB (AFAEC_2238).
3) AMP <=> ADP. ATP + AMP <=> 2 ADP (R00127, EC 2.7.4.3). Catalysed by adenylate kinase: adk (AFAEC_1479), adkII (AFAEC_1480).
4) ADP <=> ATP. ATP + NDP <=> ADP + Nucleoside triphosphate (R00331, EC 2.7.4.6). Catalysed by nucleoside-diphosphate kinase: ndk.

Reaction sequence 3
1) ADP => dADP. dADP + Thioredoxin disulfide + H2O <=> Thioredoxin + ADP (R02017, EC 1.17.4.1). Catalysed by ribonucleoside-diphosphate reductase alpha chain: nrdA (AFAEC_2237); ribonucleoside-diphosphate reductase beta chain: nrdB (AFAEC_2236).
2) dADP <=> dATP. ATP + dADP <=> ADP + dATP (R01137, EC 2.7.4.6). Catalysed by nucleoside-diphosphate kinase: ndk.
3) New starting compound: GDP => dGDP. dGDP + Thioredoxin disulfide + H2O <=> GDP + Thioredoxin (R02019, EC 1.17.4.1). Catalysed by ribonucleoside-diphosphate reductase alpha chain: nrdA; ribonucleoside-diphosphate reductase beta chain: nrdB.
4) dGDP <=> dGTP. ATP + dGDP <=> ADP + dGTP (R01857, EC 2.7.4.6). Catalysed by nucleoside-diphosphate kinase: ndk.
5) New starting compound: CDP => dCDP. dCDP + Thioredoxin disulfide + H2O <=> Thioredoxin + CDP (R02024, EC 1.17.4.1). Catalysed by ribonucleoside-diphosphate reductase alpha chain: nrdA; ribonucleoside-diphosphate reductase beta chain: nrdB.
6) dCDP => dCTP. ATP + dCDP <=> ADP + dCTP (R02326, EC 2.7.4.6). Catalysed by nucleoside-diphosphate kinase: ndk.
7) New starting compound: UDP => dUDP. dUDP + Thioredoxin disulfide + H2O <=> Thioredoxin + UDP (R02018, EC 1.17.4.1). Catalysed by ribonucleoside-diphosphate reductase alpha chain: nrdA; ribonucleoside-diphosphate reductase beta chain: nrdB.
8) dUDP => dUTP. ATP + dUDP <=> ADP + dUTP (R02331, EC 2.7.4.6). Catalysed by nucleoside-diphosphate kinase: ndk.

Reaction sequence 4 (genes listed for only part of it)
1) 5-Phospho-alpha-D-ribose 1-diphosphate + L-Glutamine => 5-Phosphoribosylamine. 5-Phosphoribosylamine + Diphosphate + L-Glutamate <=> L-Glutamine + 5-Phospho-alpha-D-ribose 1-diphosphate + H2O (R01072, EC 2.4.2.14). Catalysed by amidophosphoribosyltransferase: purF (AFAEC_0226).
2) 5-Phosphoribosylamine => 5'-Phosphoribosylglycinamide. ATP + 5-Phosphoribosylamine + Glycine <=> ADP + Orthophosphate + 5'-Phosphoribosylglycinamide (R04144, EC 6.3.4.13). Catalysed by phosphoribosylamine---glycine ligase: purD (AFAEC_1211).
3) 5'-Phosphoribosylglycinamide => 5'-Phosphoribosyl-N-formylglycinamide. 10-Formyltetrahydrofolate + 5'-Phosphoribosylglycinamide <=> Tetrahydrofolate + 5'-Phosphoribosyl-N-formylglycinamide (R04325, EC 2.1.2.2). Catalysed by phosphoribosylglycinamide formyltransferase 1: purN (AFAEC_2304).
4) 5'-Phosphoribosyl-N-formylglycinamide => 2-(Formamido)-N1-(5'-phosphoribosyl)acetamidine. ATP + 5'-Phosphoribosyl-N-formylglycinamide + L-Glutamine + H2O <=> ADP + Orthophosphate + 2-(Formamido)-N1-(5'-phosphoribosyl)acetamidine + L-Glutamate (R04463, EC 6.3.5.3). Catalysed by phosphoribosylformylglycinamidine synthase subunit PurS: purS (AFAEC_0197); phosphoribosylformylglycinamidine synthase subunit PurQ / glutaminase: purQ (AFAEC_0198); phosphoribosylformylglycinamidine synthase subunit PurL: purL (AFAEC_1733).
5) 2-(Formamido)-N1-(5'-phosphoribosyl)acetamidine => Aminoimidazole ribotide. ATP + 2-(Formamido)-N1-(5'-phosphoribosyl)acetamidine <=> ADP + Orthophosphate + Aminoimidazole ribotide (R04208, EC 6.3.3.1). Catalysed by phosphoribosylformylglycinamidine cyclo-ligase: purM (AFAEC_2180).
6) Aminoimidazole ribotide => 5-Carboxyamino-1-(5-phospho-D-ribosyl)imidazole. Reaction R07404. No gene is listed for this step.
7) 5-Carboxyamino-1-(5-phospho-D-ribosyl)imidazole <=> 1-(5-Phospho-D-ribosyl)-5-amino-4-imidazolecarboxylate (R07405, EC 5.4.99.18). Catalysed by 5-(carboxyamino)imidazole ribonucleotide mutase: purE2 (AFAEC_0351).
8) 1-(5-Phospho-D-ribosyl)-5-amino-4-imidazolecarboxylate <=> 1-(5'-Phosphoribosyl)-5-amino-4-(N-succinocarboxamide)-imidazole. ATP + 1-(5-Phospho-D-ribosyl)-5-amino-4-imidazolecarboxylate + L-Aspartate <=> ADP + Orthophosphate + 1-(5'-Phosphoribosyl)-5-amino-4-(N-succinocarboxamide)-imidazole (R04591, EC 6.3.2.6). Catalysed by phosphoribosylaminoimidazole-succinocarboxamide synthase: purC (AFAEC_0196).
9) 1-(5'-Phosphoribosyl)-5-amino-4-(N-succinocarboxamide)-imidazole <=> 1-(5'-Phosphoribosyl)-5-amino-4-imidazolecarboxamide. 1-(5'-Phosphoribosyl)-5-amino-4-(N-succinocarboxamide)-imidazole <=> Fumarate + 1-(5'-Phosphoribosyl)-5-amino-4-imidazolecarboxamide (R04559, EC 4.3.2.2). Catalysed by adenylosuccinate lyase: purB.
10) 1-(5'-Phosphoribosyl)-5-amino-4-imidazolecarboxamide => 1-(5'-Phosphoribosyl)-5-formamido-4-imidazolecarboxamide. 10-Formyltetrahydrofolate + 1-(5'-Phosphoribosyl)-5-amino-4-imidazolecarboxamide <=> Tetrahydrofolate + 1-(5'-Phosphoribosyl)-5-formamido-4-imidazolecarboxamide (R04560, EC 2.1.2.3). Catalysed by phosphoribosylaminoimidazolecarboxamide formyltransferase / IMP cyclohydrolase: purH (AFAEC_1732).
11) 1-(5'-Phosphoribosyl)-5-formamido-4-imidazolecarboxamide <=> IMP. IMP + H2O <=> 1-(5'-Phosphoribosyl)-5-formamido-4-imidazolecarboxamide (R01127, EC 3.5.4.10). Catalysed by phosphoribosylaminoimidazolecarboxamide formyltransferase / IMP cyclohydrolase: purH.

Reaction sequence 5 (genes listed for only part of it)
1) AMP => IMP. Reaction R00181. No gene is listed for this step.
2) IMP => Inosine. IMP + H2O <=> Inosine + Orthophosphate (R01126, EC 3.1.3.5). Catalysed by 5'/3'-nucleotidase: umpG (AFAEC_2000).
3) From the substrate of step 1: AMP => Adenosine. AMP + H2O <=> Adenosine + Orthophosphate (R00183, EC 3.1.3.5). Catalysed by 5'/3'-nucleotidase: umpG.
4) Adenosine => Inosine. Adenosine + H2O <=> Inosine + Ammonia (R01560, EC 3.5.4.4). Catalysed by purine-nucleoside/S-methyl-5'-thioadenosine phosphorylase / adenosine deaminase: AFAEC_1029.
5) Inosine <=> Hypoxanthine. Inosine + Orthophosphate <=> Hypoxanthine + alpha-D-Ribose 1-phosphate (R01863, EC 2.4.2.1). Catalysed by purine-nucleoside/S-methyl-5'-thioadenosine phosphorylase / adenosine deaminase: AFAEC_1029; purine/pyrimidine-nucleoside phosphorylase: AFAEC_0946, AFAEC_1520.
6) Hypoxanthine => Xanthine. Reaction R01768 or R01769. No gene is listed for this step.
7) Xanthine => Urate. Reaction R02103 or R02107. No gene is listed for this step.

Reaction sequence 6 (genes listed for only part of it)
1) GMP => Guanosine. GMP + H2O <=> Guanosine + Orthophosphate (R01227, EC 3.1.3.5). Catalysed by 5'/3'-nucleotidase: umpG.
2) Guanosine <=> Guanine. Guanosine + Orthophosphate <=> Guanine + alpha-D-Ribose 1-phosphate (R02147, EC 2.4.2.1). Catalysed by purine-nucleoside/S-methyl-5'-thioadenosine phosphorylase / adenosine deaminase: AFAEC_1029; purine/pyrimidine-nucleoside phosphorylase: AFAEC_0946, AFAEC_1520.
3) Guanine => Xanthine. Reaction R01676. No gene is listed for this step.
4) Xanthine => Urate. Reaction R02103 or R02107. No gene is listed for this step.

Further reactions
  D-Ribose 5-phosphate => 5-Phospho-alpha-D-ribose 1-diphosphate. ATP + D-Ribose 5-phosphate <=> AMP + 5-Phospho-alpha-D-ribose 1-diphosphate (R01049, EC 2.7.6.1). Catalysed by ribose-phosphate pyrophosphokinase: prs (AFAEC_0636).
  1-(5'-Phosphoribosyl)-5-amino-4-imidazolecarboxamide <=> 5-Amino-4-imidazolecarboxyamide. 1-(5'-Phosphoribosyl)-5-amino-4-imidazolecarboxamide + Diphosphate <=> 5-Amino-4-imidazolecarboxyamide + 5-Phospho-alpha-D-ribose 1-diphosphate (R04378, EC 2.4.2.7). Catalysed by adenine phosphoribosyltransferase: apt (AFAEC_1549).
  dAMP <=> dADP. ATP + dAMP <=> ADP + dADP (R01547, EC 2.7.4.3). Catalysed by adenylate kinase: adk, adkII.
  dAMP <=> Deoxyadenosine. dAMP + H2O <=> Deoxyadenosine + Orthophosphate (R02088, EC 3.1.3.5). Catalysed by 5'/3'-nucleotidase: umpG.
  AMP <=> Adenine. AMP + Diphosphate <=> Adenine + 5-Phospho-alpha-D-ribose 1-diphosphate (R00190, EC 2.4.2.7). Catalysed by adenine phosphoribosyltransferase: apt.
  Adenosine <=> Adenine. Adenosine + Orthophosphate <=> Adenine + alpha-D-Ribose 1-phosphate (R01561, EC 2.4.2.1). Catalysed by purine-nucleoside/S-methyl-5'-thioadenosine phosphorylase / adenosine deaminase: AFAEC_1029; purine/pyrimidine-nucleoside phosphorylase: AFAEC_0946, AFAEC_1520.
  Xanthine => Xanthosine 5'-phosphate. Xanthosine 5'-phosphate + Diphosphate <=> Xanthine + 5-Phospho-alpha-D-ribose 1-diphosphate (R02142, EC 2.4.2.22). Catalysed by xanthine phosphoribosyltransferase: AFAEC_0988.
  Xanthosine 5'-phosphate => Xanthosine. Xanthosine 5'-phosphate + H2O <=> Xanthosine + Orthophosphate (R02719, EC 3.1.3.5). Catalysed by 5'/3'-nucleotidase: umpG.
  Xanthosine <=> Xanthine. Xanthosine + Orthophosphate <=> Xanthine + alpha-D-Ribose 1-phosphate (R02297, EC 2.4.2.1). Catalysed by purine/pyrimidine-nucleoside phosphorylase: AFAEC_0946, AFAEC_1520.
  ADP => P1,P4-Bis(5'-adenosyl)tetraphosphate. ADP + ATP <=> Orthophosphate + P1,P4-Bis(5'-adenosyl)tetraphosphate (R00126, EC 2.7.7.53). Catalysed by ATP adenylyltransferase: AFAEC_1510.
  3',5'-Cyclic AMP => AMP. 3',5'-Cyclic AMP + H2O <=> AMP (R00191, EC 3.1.4.17). Catalysed by 3',5'-cyclic-nucleotide phosphodiesterase: AFAEC_1867.
  ATP => dATP. ATP + Formate <=> dATP + CO2 + H2O (R11634, EC 1.1.98.6). Catalysed by ribonucleoside-triphosphate reductase (formate): nrdD2 (AFAEC_1231).
  Guanine => GMP. GMP + Diphosphate <=> Guanine + 5-Phospho-alpha-D-ribose 1-diphosphate (R01229, EC 2.4.2.22). Catalysed by xanthine phosphoribosyltransferase: AFAEC_0988.
  dGTP => dGMP. dGTP + H2O <=> dGMP + Diphosphate (R01855, EC 3.6.1.-). Catalysed by XTP/dITP diphosphohydrolase: AFAEC_1641.
  dGMP <=> Deoxyguanosine. dGMP + H2O <=> Deoxyguanosine + Orthophosphate (R01968, EC 3.1.3.5). Catalysed by 5'/3'-nucleotidase: umpG.
  dGMP <=> dGDP. ATP + dGMP <=> ADP + dGDP (R02090, EC 2.7.4.8). Catalysed by guanylate kinase: gmk.
  N6-Succino-2-amino-2'-deoxyadenylate => dZMP. N6-Succino-2-amino-2'-deoxyadenylate <=> dZMP + Fumarate (R12851, EC 4.3.2.2). Catalysed by adenylosuccinate lyase: purB.
  dZMP => dZDP. dZMP + ATP <=> dZDP + ADP (R12852, EC 2.7.4.8). Catalysed by guanylate kinase: gmk.
  dZDP => dZTP. dZDP + ATP <=> dZTP + ADP (R12853, EC 2.7.4.6). Catalysed by nucleoside-diphosphate kinase: ndk.
  dGTP => Deoxyguanosine. dGTP + H2O <=> Deoxyguanosine + Triphosphate (R01856, EC 3.1.5.1). Catalysed by dGTPase: dgt (AFAEC_0857), AFAEC_a0056.
  GTP => Guanosine 3'-diphosphate 5'-triphosphate. ATP + GTP <=> AMP + Guanosine 3'-diphosphate 5'-triphosphate (R00429, EC 2.7.6.5). Catalysed by GTP diphosphokinase / guanosine-3',5'-bis(diphosphate) 3'-diphosphatase: spoT (AFAEC_1565).
  Guanosine 3'-diphosphate 5'-triphosphate <=> Guanosine 3',5'-bis(diphosphate). Guanosine 3'-diphosphate 5'-triphosphate + H2O <=> Guanosine 3',5'-bis(diphosphate) + Orthophosphate (R03409, EC 3.6.1.11, 3.6.1.40). Catalysed by exopolyphosphatase / guanosine-5'-triphosphate,3'-diphosphate pyrophosphatase: gppA (AFAEC_0455), AFAEC_1280.
  Guanosine 3',5'-bis(diphosphate) <=> GDP. Guanosine 3',5'-bis(diphosphate) + H2O <=> GDP + Diphosphate (R00336, EC 3.1.7.2). Catalysed by GTP diphosphokinase / guanosine-3',5'-bis(diphosphate) 3'-diphosphatase: spoT.
  3',5'-Cyclic GMP => GMP. 3',5'-Cyclic GMP + H2O <=> GMP (R01234, EC 3.1.4.17). Catalysed by 3',5'-cyclic-nucleotide phosphodiesterase: AFAEC_1867.
  GTP => dGTP. GTP + Formate <=> dGTP + CO2 + H2O (R11633, EC 1.1.98.6). Catalysed by ribonucleoside-triphosphate reductase (formate): nrdD2.
  IDP <=> ITP. ATP + IDP <=> ADP + ITP (R00722, EC 2.7.4.6). Catalysed by nucleoside-diphosphate kinase: ndk.
  ITP => IMP. ITP + H2O <=> IMP + Diphosphate (R00720, EC 3.6.1.66). Catalysed by XTP/dITP diphosphohydrolase: AFAEC_1641.
  alpha-D-Ribose 1-phosphate <=> D-Ribose 5-phosphate (R01057, EC 5.4.2.2). Catalysed by phosphomannomutase / phosphoglucomutase: AFAEC_1150.
  XTP => Xanthosine 5'-phosphate. XTP + H2O <=> Xanthosine 5'-phosphate + Diphosphate (R02720, EC 3.6.1.66). Catalysed by XTP/dITP diphosphohydrolase: AFAEC_1641.
  dIDP <=> dITP. ATP + dIDP <=> ADP + dITP (R03530, EC 2.7.4.6). Catalysed by nucleoside-diphosphate kinase: ndk.
  dITP => 2'-Deoxyinosine 5'-phosphate. dITP + H2O <=> 2'-Deoxyinosine 5'-phosphate + Diphosphate (R03531, EC 3.6.1.66). Catalysed by XTP/dITP diphosphohydrolase: AFAEC_1641.
  2',3'-Cyclic AMP => 3'-AMP. 2',3'-Cyclic AMP + H2O <=> 3'-AMP (R03537, EC 3.1.4.16). Catalysed by 2',3'-cyclic-nucleotide 2'-phosphodiesterase: AFAEC_1461.
  3'-AMP => Adenosine. 3'-AMP + H2O <=> Adenosine + Orthophosphate (R01562, EC 3.1.3.6). Catalysed by 5'/3'-nucleotidase: umpG.
  2',3'-Cyclic GMP => Guanosine 3'-phosphate. 2',3'-Cyclic GMP + H2O <=> Guanosine 3'-phosphate (R05135, EC 3.1.4.16). Catalysed by 2',3'-cyclic-nucleotide 2'-phosphodiesterase: AFAEC_1461.
  Guanosine 3'-phosphate => Guanosine. Guanosine 3'-phosphate + H2O <=> Guanosine + Orthophosphate (R02148, EC 3.1.3.6). Catalysed by 5'/3'-nucleotidase: umpG.
  Sulfate => Adenylyl sulfate. ATP + Sulfate <=> Diphosphate + Adenylyl sulfate (R00529, EC 2.7.7.4). Catalysed by sulfate adenylyltransferase subunit 1: cysN (AFAEC_0021); sulfate adenylyltransferase subunit 2: cysD (AFAEC_0022).
  Adenylyl sulfate => P1,P4-Bis(5'-adenosyl)tetraphosphate. Adenylyl sulfate + ATP <=> Sulfate + P1,P4-Bis(5'-adenosyl)tetraphosphate (R01618, EC 2.7.7.53). Catalysed by ATP adenylyltransferase: AFAEC_1510.

The pathway described above: Purine metabolism - Aliarcobacter faecis
KEGG pathway afc00230
Class: Metabolism > Nucleotide metabolism

Modules complete in this genome
  Adenine ribonucleotide biosynthesis, IMP => ADP,ATP (M00049)
  Guanine ribonucleotide biosynthesis, IMP => GDP,GTP (M00050)
  Deoxyribonucleotide biosynthesis, ADP/GDP/CDP/UDP => dATP/dGTP/dCTP/dUTP (M00053)
  PRPP biosynthesis, ribose-5P => PRPP (M00005)
